Peptidoglycan biosynthesis in Mycobacteroides immunogenum
Subsystem of 83262.18 (emmamglass/ProbioticsAndWomensHealth), a genome-scale metabolic model of Mycobacteroides immunogenum. It holds 6 reactions and 13 genes.
The model file names no subsystems; reactions are grouped by the subsystem or pathway that their identifiers have in BiGG, VMH, KEGG or MetaCyc, so a group may be only a fragment of its pathway.
The model names genes by KEGG entries, such as cdr:CDHC03_2085. These are probably homologs, not this organism's own genes.

1. Undecaprenyl-diphosphate phosphohydrolase (rxn03901_c), EC 3.6.1.27
   Bactoprenyl diphosphate + H2O -> Undecaprenylphosphate + Phosphate + 2 H+  (cytosol)
   Genes: cdr:CDHC03_2085 or psed:DM292_00360 or gjf:M493_07300 or rge:RGE_24940 or miz:BAB75_11300 or miz:BAB75_13185

2. Udpmurac(Oyl-L-Ala-D-Gamma-Glu-L-Lys-D-Ala-D-Ala):Undecaprenyl-Phosphate Phospho-N-Acetylmuramoyl-Pentapeptide-Transferase (rxn03903_c), EC 2.7.8.13
   UDPMurAc(oyl-L-Ala-D-gamma-Glu-L-Lys-D-Ala-D-Ala) + Undecaprenylphosphate <-> MurAc(oyl-L-Ala-D-gamma-Glu-L-Lys-D-Ala-D-Ala)-diphospho- undecaprenol + UMP  (cytosol)
   Genes: miz:BAB75_10880

3. Udp-N-Acetylmuramoyl-L-Alanyl-Gamma-D-Glutamyl-Meso-2,6-Diaminopimeloyl-D-Alanyl-D-Alanine:Undecaprenyl-Phosphate Phospho-N-Acetylmuramoyl-Pentapeptide-Transferase (rxn03904_c), EC 2.7.8.13
   UDP-N-acetylmuramoyl-L-alanyl-D-glutamyl-6-carboxy-L-lysyl-D-alanyl- D-alanine + Undecaprenylphosphate <-> UMP + Undecaprenyl-diphospho-N-acetylmuramoyl-L-alanyl-D-glutamyl-meso-2-6-diaminopimeloyl-D-alanyl-D-alanine  (cytosol)
   Genes: miz:BAB75_10880

4. Udp-N-Acetyl-D-Glucosamine:Undecaprenyl-Diphospho-N-Acetylmuramoyl-L-Alanyl-Gamma-D-Glutamyl-Meso-2,6-Diaminopimeloyl-D-Alanyl-D-Alanine 4-Beta-N-Acetylglucosaminlytransferase (rxn03408_c), EC 2.4.1.227
   Undecaprenyl-diphospho-N-acetylmuramoyl-L-alanyl-D-glutamyl-meso-2-6-diaminopimeloyl-D-alanyl-D-alanine + UDP-N-acetylglucosamine <-> Undecaprenyl-diphospho-N-acetylmuramoyl--N-acetylglucosamine-L-ala-D-glu-meso-2-6-diaminopimeloyl-D-ala-D-ala + UDP  (cytosol)
   Genes: miz:BAB75_10895 or lxy:O159_16300

5. Udp-N-Acetyl-D-Glucosamine:N-Acetyl-Alpha-D-Muramyl(Oyl-L-Ala-Gamma-D-Glu-L-Lys-D-Ala-D-Ala)-Diphosphoundecaprenol 4-Beta-N-Acetylglucosaminlytransferase (rxn03933_c), EC 2.4.1.227
   MurAc(oyl-L-Ala-D-gamma-Glu-L-Lys-D-Ala-D-Ala)-diphospho- undecaprenol + UDP-N-acetylglucosamine <-> Undecaprenyl-diphospho-N-acetylmuramoyl-(N-acetylglucosamine)-L-alanyl-gamma-D-glutamyl-L-lysyl-D-alanyl-D-alanine + UDP  (cytosol)
   Genes: miz:BAB75_10895 or lxy:O159_16300

6. Udp-N-Acetylmuramoyl-L-Alanyl-D-Glutamyl-L-Lysine:Alanyl-D-Alanine Ligase (Adp-Forming) (rxn03140_c), EC 6.3.2.10
   UDP-N-acetylmuramoyl-L-alanyl-D-glutamyl-L-lysine + ATP + Ala-Ala <-> UDP-N-acetylmuramoyl-L-alanyl-D-glutamyl-L-lysyl-D-alanyl-D-alanine + ADP + Phosphate + H+  (cytosol)
   Genes: net:Neut_0908 or halk:CUU95_12670 or hmo:HM1_1592 or miz:BAB75_10875